Organism: Methanosphaerula palustris E1-9c, genome GCF_000021965.1 (Euryarchaeota); 6 of 13 orthologous groups of one pathway present.

- GadA, Aspartate 1-decarboxylase (COG0076; EC 4.1.1.11): MPAL_RS10385 (WP_012618697.1, 363 aa)
- aPPS, Archaeal pantothenate synthetase (pantoate--beta-alanine ligase, ADP-forming) (COG1701; EC 6.3.2.44): MPAL_RS09380 (WP_012618506.1, 243 aa)
- PoK, Archaeal pantoate kinase (COG1829; EC 2.7.1.169): MPAL_RS09385 (WP_012618507.1, 288 aa)
- CoaBC, Phosphopantothenoylcysteine synthetase (COG0452; EC 4.1.1.36;EC 6.3.2.5): MPAL_RS09390 (WP_012618508.1, 379 aa)
- CAB4, Phosphopantetheine adenylyltransferase (COG1019; EC 2.7.7.3): MPAL_RS12660 (WP_012619130.1, 152 aa)
- CoaE, Dephospho-CoA kinase (COG0237; EC 2.7.1.24): MPAL_RS09850 (WP_012618597.1, 182 aa)
Not found in this genome: PanB (COG0413), PanE (COG1893), PanD (COG0853), PanC (COG0414), CoaA (COG1072), PanK (COG5146), CoaD (COG0669)

Pathway or system: Pantothenate/CoA biosynthesis.
